Pathway: Phosphatidylinositol signaling system - Myotis davidii (David's myotis)
KEGG pathway myd04070
Organism: Myotis davidii (David's myotis) (Eukaryotes > Animals > Mammals > Chiroptera)
Projected from a reference pathway through KEGG orthologs, so not all of it need apply to this organism.
Class: Environmental Information Processing > Signal transduction

Reactions
  1D-myo-Inositol 3-phosphate => myo-Inositol. 1D-myo-Inositol 3-phosphate + H2O <=> myo-Inositol + Orthophosphate (R01187, EC 3.1.3.25). Catalysed by myo-inositol-1(or 4)-monophosphatase: IMPA1 (102756937), IMPA2 (102769204).
  myo-Inositol + CDP-diacylglycerol => 1-Phosphatidyl-D-myo-inositol. CDP-diacylglycerol + myo-Inositol <=> CMP + 1-Phosphatidyl-D-myo-inositol (R01802, EC 2.7.8.11). Catalysed by CDP-diacylglycerol--inositol 3-phosphatidyltransferase: CDIPT (102758294).
  1-Phosphatidyl-D-myo-inositol => 1,2-Diacyl-sn-glycerol + Inositol 1-phosphate. 1-Phosphatidyl-D-myo-inositol + H2O <=> Inositol 1-phosphate + 1,2-Diacyl-sn-glycerol (R03332, EC 3.1.4.11). Catalysed by phosphatidylinositol phospholipase C, gamma-1: PLCG1 (102756475); phosphatidylinositol phospholipase C, delta: PLCD4 (102758829), PLCD3 (102760213), PLCD1 (102760355); phosphatidylinositol phospholipase C, beta: PLCB1 (102751685), PLCB4 (102751959), PLCB3 (102755123), PLCB2 (102760520); phosphatidylinositol phospholipase C, gamma-2: PLCG2 (102773476); phosphatidylinositol phospholipase C, epsilon: PLCE1 (102754476); phosphatidylinositol phospholipase C, zeta: PLCZ1 (102752787).
  Inositol 1-phosphate => myo-Inositol. Inositol 1-phosphate + H2O <=> myo-Inositol + Orthophosphate (R01185, EC 3.1.3.25). Catalysed by myo-inositol-1(or 4)-monophosphatase: IMPA1, IMPA2.
  1,2-Diacyl-sn-glycerol => Phosphatidate. ATP + 1,2-Diacyl-sn-glycerol <=> ADP + Phosphatidate (R02240, EC 2.7.1.107). Catalysed by diacylglycerol kinase (ATP): DGKI (102751492), DGKQ (102752015), DGKA (102756009), DGKK (102761633), DGKB (102767293), DGKE (102767846), DGKD (102770762), DGKG (102770806), DGKZ (102772231), DGKH (102774317).
  Phosphatidate => CDP-diacylglycerol. CTP + Phosphatidate <=> Diphosphate + CDP-diacylglycerol (R01799, EC 2.7.7.41). Catalysed by phosphatidate cytidylyltransferase: CDS2 (102767845), CDS1 (102773163).
  1-Phosphatidyl-D-myo-inositol => 1-Phosphatidyl-1D-myo-inositol 4-phosphate. ATP + 1-Phosphatidyl-D-myo-inositol <=> ADP + 1-Phosphatidyl-1D-myo-inositol 4-phosphate (R03361, EC 2.7.1.67). Catalysed by phosphatidylinositol 4-kinase A: PI4KA (102767888); phosphatidylinositol 4-kinase type 2: PI4K2A (102769954), PI4K2B (102773937); phosphatidylinositol 4-kinase B: PI4KB (102756077).
  1-Phosphatidyl-1D-myo-inositol 4-phosphate => 1-Phosphatidyl-D-myo-inositol 4,5-bisphosphate. ATP + 1-Phosphatidyl-1D-myo-inositol 4-phosphate <=> ADP + 1-Phosphatidyl-D-myo-inositol 4,5-bisphosphate (R03469, EC 2.7.1.68). Catalysed by 1-phosphatidylinositol-4-phosphate 5-kinase: PIP5K1C (102757567), PIP5K1A (102768014), PIP5K1B (102773253).
  1-Phosphatidyl-D-myo-inositol 4,5-bisphosphate => D-myo-Inositol 1,4,5-trisphosphate + 1,2-Diacyl-sn-glycerol. 1-Phosphatidyl-D-myo-inositol 4,5-bisphosphate + H2O <=> D-myo-Inositol 1,4,5-trisphosphate + 1,2-Diacyl-sn-glycerol (R03435, EC 3.1.4.11). Catalysed by phosphatidylinositol phospholipase C, gamma-1: PLCG1; phosphatidylinositol phospholipase C, delta: PLCD4, PLCD3, PLCD1; phosphatidylinositol phospholipase C, beta: PLCB1, PLCB4, PLCB3, PLCB2; phosphatidylinositol phospholipase C, gamma-2: PLCG2; phosphatidylinositol phospholipase C, epsilon: PLCE1; phosphatidylinositol phospholipase C, zeta: PLCZ1.
  D-myo-Inositol 1,4,5-trisphosphate => 1D-myo-Inositol 1,4-bisphosphate. D-myo-Inositol 1,4,5-trisphosphate + H2O <=> 1D-myo-Inositol 1,4-bisphosphate + Orthophosphate (R03394, EC 3.1.3.56). Catalysed by inositol polyphosphate 5-phosphatase INPP5A: INPP5A (102770814).
  1D-myo-Inositol 1,4-bisphosphate => myo-Inositol 4-phosphate. 1D-myo-Inositol 1,3,4-trisphosphate + H2O <=> D-myo-Inositol 3,4-bisphosphate + Orthophosphate (R03427, EC 3.1.3.57). Catalysed by inositol polyphosphate 1-phosphatase: INPP1 (102766936).
  myo-Inositol 4-phosphate => myo-Inositol. myo-Inositol 4-phosphate + H2O <=> myo-Inositol + Orthophosphate (R01186, EC 3.1.3.25). Catalysed by myo-inositol-1(or 4)-monophosphatase: IMPA1, IMPA2.
  D-myo-Inositol 1,4,5-trisphosphate => 1D-myo-Inositol 1,3,4,5-tetrakisphosphate. ATP + D-myo-Inositol 1,4,5-trisphosphate <=> ADP + 1D-myo-Inositol 1,3,4,5-tetrakisphosphate (R03433, EC 2.7.1.127). Catalysed by 1D-myo-inositol-triphosphate 3-kinase: ITPKA (102756011), ITPKC (102759084), ITPKB (102772061).
  1D-myo-Inositol 1,3,4,5-tetrakisphosphate => 1D-myo-Inositol 1,3,4-trisphosphate. 1D-myo-Inositol 1,3,4,5-tetrakisphosphate + H2O <=> 1D-myo-Inositol 1,3,4-trisphosphate + Orthophosphate (R03430, EC 3.1.3.56). Catalysed by inositol polyphosphate 5-phosphatase INPP5A: INPP5A.
  1D-myo-Inositol 1,3,4-trisphosphate => D-myo-Inositol 3,4-bisphosphate. 1D-myo-Inositol 1,4-bisphosphate + H2O <=> myo-Inositol 4-phosphate + Orthophosphate (R03393, EC 3.1.3.57). Catalysed by inositol polyphosphate 1-phosphatase: INPP1.
  1D-myo-Inositol 1,3,4-trisphosphate => 1D-myo-Inositol 1,3,4,6-tetrakisphosphate. ATP + 1D-myo-Inositol 1,3,4-trisphosphate <=> ADP + 1D-myo-Inositol 1,3,4,6-tetrakisphosphate (R03429, EC 2.7.1.159). Catalysed by inositol-1,3,4-trisphosphate 5/6-kinase / inositol-tetrakisphosphate 1-kinase: ITPK1 (102764458).
  1D-myo-Inositol 1,3,4,6-tetrakisphosphate => 1D-myo-Inositol 1,3,4,5,6-pentakisphosphate. ATP + 1D-myo-Inositol 1,3,4,6-tetrakisphosphate <=> ADP + 1D-myo-Inositol 1,3,4,5,6-pentakisphosphate (R03478, EC 2.7.1.140). Catalysed by inositol-polyphosphate multikinase: 102753565, IPMK (102755711).
  1D-myo-Inositol 1,3,4,5,6-pentakisphosphate => Phytic acid. Phytic acid + ADP <=> 1D-myo-Inositol 1,3,4,5,6-pentakisphosphate + ATP (R05202, EC 2.7.1.158). Catalysed by inositol-pentakisphosphate 2-kinase: IPPK (102761154).
  Phytic acid => 1-Diphosinositol pentakisphosphate. ATP + Phytic acid <=> ADP + 1-Diphosinositol pentakisphosphate (R05799, EC 2.7.4.24). Catalysed by inositol-hexakisphosphate/diphosphoinositol-pentakisphosphate 1-kinase: PPIP5K1 (102758169), PPIP5K2 (102771195).
  1-Diphosinositol pentakisphosphate => 1D-myo-Inositol 1,5-bis(diphosphate) 2,3,4,6-tetrakisphosphate. ATP + 1-Diphosinositol pentakisphosphate <=> ADP + 1D-myo-Inositol 1,5-bis(diphosphate) 2,3,4,6-tetrakisphosphate (R10548, EC 2.7.4.21). Catalysed by inositol-hexakisphosphate 5-kinase: IP6K1 (102752488), IP6K3 (102764097), IP6K2 (102772704).
  Phytic acid => 5-PP-InsP5. ATP + Phytic acid <=> ADP + 5-PP-InsP5 (R09087, EC 2.7.4.21). Catalysed by inositol-hexakisphosphate 5-kinase: IP6K1, IP6K3, IP6K2.
  5-PP-InsP5 => 1D-myo-Inositol 1,5-bis(diphosphate) 2,3,4,6-tetrakisphosphate. ATP + 5-PP-InsP5 <=> ADP + 1D-myo-Inositol 1,5-bis(diphosphate) 2,3,4,6-tetrakisphosphate (R08964, EC 2.7.4.24). Catalysed by inositol-hexakisphosphate/diphosphoinositol-pentakisphosphate 1-kinase: PPIP5K1, PPIP5K2.
  1D-myo-Inositol 1,3,4-trisphosphate => D-myo-Inositol 1,3-bisphosphate. 1D-myo-Inositol 1,3,4-trisphosphate + H2O <=> D-myo-Inositol 1,3-bisphosphate + Orthophosphate (R10950, EC 3.1.3.66). Catalysed by inositol polyphosphate-4-phosphatase: INPP4B (102757149), INPP4A (102763551).
  D-myo-Inositol 1,3-bisphosphate => Inositol 1-phosphate. D-myo-Inositol 1,3-bisphosphate + H2O <=> Inositol 1-phosphate + Orthophosphate (R03330, EC 3.1.3.64). Catalysed by myotubularin: MTM1 (102759418).
  1D-myo-Inositol 1,3,4,5-tetrakisphosphate => 1D-myo-Inositol 1,3,4,5,6-pentakisphosphate. ATP + 1D-myo-Inositol 1,3,4,5-tetrakisphosphate <=> ADP + 1D-myo-Inositol 1,3,4,5,6-pentakisphosphate (R10953, EC 2.7.1.151). Catalysed by inositol-polyphosphate multikinase: 102753565, IPMK.
  D-myo-Inositol 1,4,5-trisphosphate => 1D-myo-Inositol 1,4,5,6-tetrakisphosphate. ATP + D-myo-Inositol 1,4,5-trisphosphate <=> ADP + 1D-myo-Inositol 1,4,5,6-tetrakisphosphate (R05800, EC 2.7.1.151). Catalysed by inositol-polyphosphate multikinase: 102753565, IPMK.
  1D-myo-Inositol 1,4,5,6-tetrakisphosphate => 1D-myo-Inositol 1,3,4,5,6-pentakisphosphate. ATP + 1D-myo-Inositol 1,4,5,6-tetrakisphosphate <=> ADP + 1D-myo-Inositol 1,3,4,5,6-pentakisphosphate (R05801, EC 2.7.1.151). Catalysed by inositol-polyphosphate multikinase: 102753565, IPMK.
  1-Phosphatidyl-D-myo-inositol 4,5-bisphosphate => 1-Phosphatidyl-1D-myo-inositol 4-phosphate. 1-Phosphatidyl-D-myo-inositol 4,5-bisphosphate + H2O <=> 1-Phosphatidyl-1D-myo-inositol 4-phosphate + Orthophosphate (R04404, EC 3.1.3.36). Catalysed by inositol polyphosphate 5-phosphatase INPP5B/F: OCRL (102754754), INPP5B (102759168); inositol polyphosphate 5-phosphatase INPP5E: INPP5E (102762883); synaptojanin: SYNJ1 (102752783), SYNJ2 (102753741).
  1-Phosphatidyl-1D-myo-inositol 4-phosphate => 1-Phosphatidyl-1D-myo-inositol 3,4-bisphosphate. ATP + 1-Phosphatidyl-1D-myo-inositol 4-phosphate <=> ADP + 1-Phosphatidyl-1D-myo-inositol 3,4-bisphosphate (R05795, EC 2.7.1.154). Catalysed by phosphatidylinositol-4-phosphate 3-kinase: PIK3C2G (102753072), PIK3C2B (102757168), PIK3C2A (102764227); phosphoinositide-3-kinase regulatory subunit alpha/beta/delta: PIK3R1 (102753036), PIK3R3 (102760468), PIK3R2 (102763670).
  1-Phosphatidyl-1D-myo-inositol 3,4-bisphosphate => 1-Phosphatidyl-1D-myo-inositol 3-phosphate. D-myo-Inositol 3,4-bisphosphate + H2O <=> 1D-myo-Inositol 3-phosphate + Orthophosphate (R04372, EC 3.1.3.66). Catalysed by inositol polyphosphate-4-phosphatase: INPP4B, INPP4A.
  1-Phosphatidyl-1D-myo-inositol 3-phosphate => 1-Phosphatidyl-D-myo-inositol. 1-Phosphatidyl-1D-myo-inositol 3-phosphate + H2O <=> 1-Phosphatidyl-D-myo-inositol + Orthophosphate (R03363, EC 3.1.3.64, 3.1.3.67). Catalysed by myotubularin: MTM1; phosphatidylinositol-3,4,5-trisphosphate 3-phosphatase and dual-specificity protein phosphatase PTEN: PTEN (102755323).
  1-Phosphatidyl-D-myo-inositol => 1-Phosphatidyl-1D-myo-inositol 3-phosphate. ATP + 1-Phosphatidyl-D-myo-inositol <=> ADP + 1-Phosphatidyl-1D-myo-inositol 3-phosphate (R03362, EC 2.7.1.137, 2.7.1.154). Catalysed by phosphatidylinositol 3-kinase: PIK3C3 (102773363); phosphatidylinositol-4-phosphate 3-kinase: PIK3C2G, PIK3C2B, PIK3C2A; phosphoinositide-3-kinase regulatory subunit alpha/beta/delta: PIK3R1, PIK3R3, PIK3R2.
  1-Phosphatidyl-1D-myo-inositol 3-phosphate => 1-Phosphatidyl-1D-myo-inositol 3,5-bisphosphate. ATP + 1-Phosphatidyl-1D-myo-inositol 3-phosphate <=> ADP + 1-Phosphatidyl-1D-myo-inositol 3,5-bisphosphate (R05802, EC 2.7.1.150). Catalysed by 1-phosphatidylinositol-3-phosphate 5-kinase: PIKFYVE (102758354).
  1-Phosphatidyl-1D-myo-inositol 3,5-bisphosphate => 1-Phosphatidyl-1D-myo-inositol 5-phosphate. 1-Phosphatidyl-1D-myo-inositol 3,5-bisphosphate + H2O <=> 1-Phosphatidyl-1D-myo-inositol 5-phosphate + Orthophosphate (R10928, EC 3.1.3.95). Catalysed by myotubularin: MTM1; myotubularin-related protein 1/2: MTMR1 (102758041), MTMR2 (102761693); myotubularin-related protein 3/4: MTMR4 (102772830), MTMR3 (102773236); myotubularin-related protein 6/7/8: MTMR6 (102754942), MTMR7 (102771673); myotubularin-related protein 14: MTMR14 (102767087).
  1-Phosphatidyl-1D-myo-inositol 5-phosphate => 1-Phosphatidyl-D-myo-inositol 4,5-bisphosphate. ATP + 1-Phosphatidyl-1D-myo-inositol 5-phosphate <=> ADP + 1-Phosphatidyl-D-myo-inositol 4,5-bisphosphate (R05803, EC 2.7.1.149). Catalysed by 1-phosphatidylinositol-5-phosphate 4-kinase: PIP4K2C (102761746), PIP4K2B (102765450), PIP4K2A (102775129).
  1-Phosphatidyl-D-myo-inositol 4,5-bisphosphate => Phosphatidylinositol-3,4,5-trisphosphate. ATP + 1-Phosphatidyl-D-myo-inositol 4,5-bisphosphate <=> ADP + Phosphatidylinositol-3,4,5-trisphosphate (R04545, EC 2.7.1.153). Catalysed by phosphatidylinositol-4,5-bisphosphate 3-kinase catalytic subunit alpha/beta/delta: PIK3CA (102758951), PIK3CB (102764343), PIK3CD (102766356); phosphoinositide-3-kinase regulatory subunit alpha/beta/delta: PIK3R1, PIK3R3, PIK3R2.
  Phosphatidylinositol-3,4,5-trisphosphate => 1-Phosphatidyl-D-myo-inositol 4,5-bisphosphate. Phosphatidylinositol-3,4,5-trisphosphate + H2O <=> 1-Phosphatidyl-D-myo-inositol 4,5-bisphosphate + Orthophosphate (R04513, EC 3.1.3.67). Catalysed by phosphatidylinositol-3,4,5-trisphosphate 3-phosphatase and dual-specificity protein phosphatase PTEN: PTEN.
  1-Phosphatidyl-D-myo-inositol 4,5-bisphosphate => 1-Phosphatidyl-1D-myo-inositol 5-phosphate. 1-Phosphatidyl-D-myo-inositol 4,5-bisphosphate + H2O <=> 1-Phosphatidyl-1D-myo-inositol 5-phosphate + Orthophosphate (R08981, EC 3.1.3.78). Catalysed by phosphatidylinositol-4,5-bisphosphate 4-phosphatase: PIP4P1 (102754867), PIP4P2 (102773968).
  Phosphatidylinositol-3,4,5-trisphosphate => 1-Phosphatidyl-1D-myo-inositol 3,4-bisphosphate. Phosphatidylinositol-3,4,5-trisphosphate + H2O <=> 1-Phosphatidyl-1D-myo-inositol 3,4-bisphosphate + Orthophosphate (R09827, EC 3.1.3.36, 3.1.3.86). Catalysed by inositol polyphosphate 5-phosphatase INPP5B/F: OCRL, INPP5B; phosphatidylinositol-3,4,5-trisphosphate 5-phosphatase 1: INPP5D (102769498); phosphatidylinositol-3,4,5-trisphosphate 5-phosphatase 2: INPPL1 (102755641); inositol polyphosphate 5-phosphatase INPP5E: INPP5E; synaptojanin: SYNJ1, SYNJ2.
  1-Phosphatidyl-1D-myo-inositol 3,4-bisphosphate => 1-Phosphatidyl-1D-myo-inositol 4-phosphate. 1-Phosphatidyl-1D-myo-inositol 3,4-bisphosphate + H2O <=> 1-Phosphatidyl-1D-myo-inositol 4-phosphate + Orthophosphate (R06875, EC 3.1.3.64). Catalysed by myotubularin: MTM1.
  1-Phosphatidyl-1D-myo-inositol 4-phosphate => 1,2-Diacyl-sn-glycerol + 1D-myo-Inositol 1,4-bisphosphate. 1-Phosphatidyl-1D-myo-inositol 4-phosphate + H2O <=> 1D-myo-Inositol 1,4-bisphosphate + 1,2-Diacyl-sn-glycerol (R10952, EC 3.1.4.11). Catalysed by phosphatidylinositol phospholipase C, gamma-1: PLCG1; phosphatidylinositol phospholipase C, delta: PLCD4, PLCD3, PLCD1; phosphatidylinositol phospholipase C, beta: PLCB1, PLCB4, PLCB3, PLCB2; phosphatidylinositol phospholipase C, gamma-2: PLCG2; phosphatidylinositol phospholipase C, epsilon: PLCE1; phosphatidylinositol phospholipase C, zeta: PLCZ1.
  1-Phosphatidyl-1D-myo-inositol 4-phosphate => 1-Phosphatidyl-D-myo-inositol. 1-Phosphatidyl-1D-myo-inositol 4-phosphate + H2O <=> 1-Phosphatidyl-D-myo-inositol + Orthophosphate (R11680, EC 3.1.3.-). Catalysed by phosphatidylinositol 4-phosphatase: SACM1L (102766325); phosphatidylinositol 4-phosphatase: INPP5F (102759419), 102768289.
  1-Phosphatidyl-D-myo-inositol => 1-Phosphatidyl-1D-myo-inositol 5-phosphate. ATP + 1-Phosphatidyl-D-myo-inositol <=> ADP + 1-Phosphatidyl-1D-myo-inositol 5-phosphate (R10951, EC 2.7.1.150). Catalysed by 1-phosphatidylinositol-3-phosphate 5-kinase: PIKFYVE.

Other genes on the map
  CALM1 (102754756): calmodulin 1 [K02183]
  CALML4 (102755062): calmodulin like 4 [K02183]
  CALM2 (102756281): calmodulin 2 [K02183]
  102764405: calmodulin-like [K02183]
  CALM3 (102772033): calmodulin 3 [K02183]
  CALML6 (102772521): calmodulin like 6 [K02183]
  CALML3 (102772812): calmodulin like 3 [K02183]
  CALML5 (102773102): calmodulin like 5 [K02183]
  PRKCA (102765661): protein kinase C alpha [K02677; EC 2.7.11.13]
  ITPR1 (102755292): inositol 1,4,5-trisphosphate receptor type 1 [K04958]
  ITPR3 (102764661): inositol 1,4,5-trisphosphate receptor type 3 [K04960]
  BPNT2 (102752696): Golgi-resident PAP phosphatase [K15759; EC 3.1.3.7]
  PRKCB (102757004): protein kinase C beta [K19662; EC 2.7.11.13]
  PRKCG (102756030): protein kinase C gamma [K19663; EC 2.7.11.13]
